Alteromonas stellipolaris 6L2
=============================

Carbohydrate-active enzymes of this genome, by CAZy family (locus or protein name [GenBank protein]).
Taxonomy ID: 233316
Lineage: cellular organisms; Bacteria; Pseudomonadati; Pseudomonadota; Gammaproteobacteria; Alteromonadales; Alteromonadaceae; Alteromonas/Salinimonas group; Alteromonas
Glycoside Hydrolases (GH) in 37 proteins; GlycosylTransferases (GT) in 38 proteins; Polysaccharide Lyases (PL) in 12 proteins; Carbohydrate Esterases (CE) in 6 proteins; Carbohydrate-Binding Modules (CBM) in 14 proteins

GH1
  Ast6L2_38420 [BHH36398.1]
  Ast6L2_35860 [BHH36142.1]
GH2
  Ast6L2_02800 [BHH32836.1]
  Ast6L2_27300 [BHH35286.1]
GH3
  Ast6L2_04720 [BHH33028.1]
  Ast6L2_15160 (NagZ) [BHH34072.1]
  Ast6L2_35940 [BHH36150.1]
GH8
  Ast6L2_32770 [BHH35833.1]
GH13
  Ast6L2_19970 [BHH34553.1]
  Ast6L2_19950 [BHH34551.1]
  Ast6L2_27740 (GtfA) [BHH35330.1]
  Ast6L2_24590 [BHH35015.1]
  Ast6L2_19980 [BHH34554.1]
  Ast6L2_33380 [BHH35894.1]
  Ast6L2_17790 (YcjM) [BHH34335.1]
  Ast6L2_35200 [BHH36076.1]
GH16
  Ast6L2_36090 [BHH36165.1]
GH23
  Ast6L2_05230 (SlT) [BHH33079.1]
  Ast6L2_09040 (MltF) [BHH33460.1]
GH23+CBM50+CBM50+CBM50
  Ast6L2_23770 [BHH34933.1]
GH28
  Ast6L2_23130 (PelB) [BHH34869.1]
GH31
  Ast6L2_36020 [BHH36158.1]
GH36
  Ast6L2_02420 [BHH32798.1]
GH37
  Ast6L2_03100 [BHH32866.1]
GH73
  Ast6L2_09290 (FlgJ) [BHH33485.1]
GH77
  Ast6L2_22730 (MalQ) [BHH34829.1]
GH103
  Ast6L2_24500 [BHH35006.1]
  Ast6L2_03560 [BHH32912.1]
GH105
  Ast6L2_23120 [BHH34868.1]
GH147
  Ast6L2_27280 [BHH35284.1]
GH171
  Ast6L2_04750 [BHH33031.1]
GH186
  Ast6L2_37600 (MdoG) [BHH36316.1]
GHnc
  Ast6L2_18780 [BHH34434.1]
  Ast6L2_10690 [BHH33625.1]
GT1
  Ast6L2_02110 [BHH32767.1]
GT2
  Ast6L2_33680 [BHH35924.1]
  Ast6L2_37590 [BHH36315.1]
  Ast6L2_26680 [BHH35224.1]
  Ast6L2_32790 (BcsA) [BHH35835.1]
  Ast6L2_15060 [BHH34062.1]
  Ast6L2_26660 [BHH35222.1]
  Ast6L2_22950 [BHH34851.1]
  Ast6L2_26560 [BHH35212.1]
  Ast6L2_14970 [BHH34053.1]
  Ast6L2_08530 [BHH33409.1]
  Ast6L2_08540 [BHH33410.1]
GT2+GT2
  Ast6L2_33780 [BHH35934.1]
GT2+GTnc
  Ast6L2_33630 [BHH35919.1]
GT4
  Ast6L2_26600 [BHH35216.1]
  Ast6L2_15050 [BHH34061.1]
  Ast6L2_14940 [BHH34050.1]
  Ast6L2_14990 (WcaL) [BHH34055.1]
  Ast6L2_14960 [BHH34052.1]
  Ast6L2_33690 [BHH35925.1]
  Ast6L2_26590 [BHH35215.1]
  Ast6L2_03440 [BHH32900.1]
GT5
  Ast6L2_02830 (GlgA) [BHH32839.1]
GT9
  Ast6L2_03450 (WaaC) [BHH32901.1]
  Ast6L2_00640 [BHH32620.1]
GT19
  Ast6L2_08930 (LpxB) [BHH33449.1]
GT25
  Ast6L2_35310 [BHH36087.1]
GT28
  Ast6L2_29440 (MurG) [BHH35500.1]
GT30
  Ast6L2_03460 (WaaA) [BHH32902.1]
GT35
  Ast6L2_14250 [BHH33981.1]
GT51
  Ast6L2_03990 (fragment) [BHH32955.1]
  Ast6L2_03580 (MrcB) [BHH32914.1]
GT81
  Ast6L2_17800 [BHH34336.1]
GT119
  Ast6L2_16790 (RodA) [BHH34235.1]
  Ast6L2_29450 [BHH35501.1]
GTnc
  Ast6L2_09570 (PseG) [BHH33513.1]
  Ast6L2_15300 [BHH34086.1]
PL1
  Ast6L2_30550 (fragment) [BHH35611.1]
PL1+CBM13
  Ast6L2_30580 [BHH35614.1]
PL6
  Ast6L2_31890 [BHH35745.1]
  Ast6L2_16300 [BHH34186.1]
  Ast6L2_31860 [BHH35742.1]
PL7
  Ast6L2_31870 [BHH35743.1]
  Ast6L2_16250 [BHH34181.1]
  Ast6L2_29840 [BHH35540.1]
PL17
  Ast6L2_23950 [BHH34951.1]
CE4
  Ast6L2_14530 (PuuE) [BHH34009.1]
CE8
  Ast6L2_23140 [BHH34870.1]
CE8+PL1
  Ast6L2_30530 [BHH35609.1]
CE9
  Ast6L2_07830 (NagA) [BHH33339.1]
CE11
  Ast6L2_29380 (LpxC) (fragment) [BHH35494.1]
CE12
  Ast6L2_23100 [BHH34866.1]
CBM16+CBM32+PL18
  Ast6L2_03150 [BHH32871.1]
CBM32+PL7
  Ast6L2_31840 [BHH35740.1]
CBM41+CBM48+GH13
  Ast6L2_20020 (PulA) [BHH34558.1]
CBM48+GH13
  Ast6L2_22720 (GlgB) [BHH34828.1]
  Ast6L2_22710 (GlgX) [BHH34827.1]
CBM50
  Ast6L2_05370 [BHH33093.1]
  Ast6L2_35560 [BHH36112.1]
  Ast6L2_00210 [BHH32577.1]
CBMnc
  Ast6L2_37290 [BHH36285.1]
  Ast6L2_17530 [BHH34309.1]